CTP biosynthesis via de novo pathway in Andreesenia angusta

Class: Pyrimidine metabolism. Proteins placed by automatic annotation (unreviewed entries).

Sub-pathway: UDP from UMP (UMPK route)
Step 1 of 1: UMP kinase (EC 2.7.4.22). Genes: pyrH (EUAN_05730, A0A1S1VAJ7)
  UMP + ATP = UDP + ADP [RHEA:24400]
